A KEGG organism pathway
Organism: Chitinophaga agri (Prokaryotes > Bacteria > Bacteroidota > Chitinophaga)
Derived from the reference map by orthology, which does not show that the pathway is active here.

## Reactions
- Daidzin => Daidzein. Daidzin + H2O <=> Daidzein + beta-D-Glucose (R13051, EC 3.2.1.21). Catalysed by beta-glucosidase: GWR21_17310, GWR21_23190, bglX (GWR21_24495); beta-glucosidase: GWR21_24605.
- Genistin => Genistein. Genistin + H2O <=> Genistein + beta-D-Glucose (R13052, EC 3.2.1.21). Catalysed by beta-glucosidase: GWR21_17310, GWR21_23190, bglX; beta-glucosidase: GWR21_24605.
- Rutin => Isoquercitrin. Rutin + H2O <=> Isoquercitrin + beta-L-Rhamnose (R13063, EC 3.2.1.40). Catalysed by alpha-L-rhamnosidase: GWR21_02710, GWR21_05815, GWR21_09220, GWR21_24100, GWR21_24460, GWR21_24480, GWR21_28490.
- Isoquercitrin => Quercetin. Isoquercitrin + H2O <=> Quercetin + beta-D-Glucose (R13065, EC 3.2.1.21). Catalysed by beta-glucosidase: GWR21_17310, GWR21_23190, bglX; beta-glucosidase: GWR21_24605.
- Naringin => Naringenin 7-O-beta-D-glucoside. Naringin + H2O <=> Naringenin 7-O-beta-D-glucoside + beta-L-Rhamnose (R13064, EC 3.2.1.40). Catalysed by alpha-L-rhamnosidase: GWR21_02710, GWR21_05815, GWR21_09220, GWR21_24100, GWR21_24460, GWR21_24480, GWR21_28490.
- Naringenin 7-O-beta-D-glucoside => Naringenin. Naringenin 7-O-beta-D-glucoside + H2O <=> Naringenin + beta-D-Glucose (R13081, EC 3.2.1.21). Catalysed by beta-glucosidase: GWR21_17310, GWR21_23190, bglX; beta-glucosidase: GWR21_24605.

This pathway is Degradation of flavonoids - Chitinophaga agri.
KEGG pathway chih00946
Class: Metabolism > Biosynthesis of other secondary metabolites
